A KEGG organism pathway
Organism: Clostridium tagluense (Prokaryotes > Bacteria > Clostridia > Clostridium)
The steps and any description are KEGG's general ones. This genome's genes are matched to them by orthology.

[Interactions and regulation (reference wiring, genes placed by orthology)]
  ptsP activates LL095_04165 [ptsH] group (LL095_04165 [ptsH], LL095_14100 [ptsH], LL095_17385 [ptsH], LL095_22865 [ptsH]) by phosphorylation.
  LL095_04165 [ptsH] group activates LL095_17390 [crr], nagE, LL095_13575 [scrA], the complex of treP + LL095_17390 [crr] and the complex of celB + LL095_04145 [celA] + LL095_04155 [celC] by phosphorylation.
  LL095_17390 [crr] is linked to D-Glucose 6-phosphate (relation type not given).
  nagE is linked to N-Acetyl-D-glucosamine 6-phosphate (relation type not given).
  LL095_17390 [crr] is linked to Maltose 6'-phosphate/D-Glucose 6-phosphate (relation type not given).
  LL095_13575 [scrA] is linked to Sucrose 6-phosphate (relation type not given).
  LL095_17390 [crr] is linked to Arbutin 6-phosphate/Salicin 6-phosphate/6-Phospho-beta-D-glucosyl-(1,4)-D-glucose (relation type not given).
  LL095_17390 [crr] is linked to N-Acetylmuramic acid 6-phosphate (relation type not given).
  The complex of treP + LL095_17390 [crr] is linked to alpha,alpha'-Trehalose 6-phosphate (relation type not given).
  The complex of celB + LL095_04145 [celA] + LL095_04155 [celC] is linked to N,N'-Diacetylchitobiose 6'-phosphate/6-Phospho-beta-D-glucosyl-(1,4)-D-glucose (relation type not given).
  LL095_04165 [ptsH] group activates LL095_22860 [fruA]/LL095_22855 [fruB] by phosphorylation.
  D-Glucose is linked to LL095_17390 [crr] (relation type not given).
  pfkB is linked to beta-D-Fructose 1,6-bisphosphate (relation type not given).
  N-Acetyl-D-glucosamine is linked to nagE (relation type not given).
  Maltose/D-Glucose is linked to LL095_17390 [crr] (relation type not given).
  Sucrose is linked to LL095_13575 [scrA] (relation type not given).
  Arbutin/Salicin/Cellobiose is linked to LL095_17390 [crr] (relation type not given).
  alpha,alpha-Trehalose is linked to the complex of treP + LL095_17390 [crr] (relation type not given).
  N-Acetylmuramate is linked to LL095_17390 [crr] (relation type not given).
  Cellobiose/Chitobiose is linked to the complex of celB + LL095_04145 [celA] + LL095_04155 [celC] (relation type not given).

[Genes]
  ptsP (LL095_17380): phosphoenolpyruvate--protein phosphotransferase [K08483; EC 2.7.3.9]
  ptsP (LL095_22870): phosphoenolpyruvate--protein phosphotransferase [K08483; EC 2.7.3.9]
  LL095_04165: HPr family phosphocarrier protein [K02784]
  LL095_14100: HPr family phosphocarrier protein [K02784]
  LL095_17385: HPr family phosphocarrier protein [K02784]
  LL095_22865: HPr family phosphocarrier protein [K02784]
  LL095_17390: PTS glucose transporter subunit IIA [K02777; EC 2.7.1.-]
  nagE (LL095_16550): N-acetylglucosamine-specific PTS transporter subunit IIBC [K02804; EC 2.7.1.193]
  LL095_16845: PTS transporter subunit IIBC [K20108; EC 2.7.1.208]
  LL095_13575: PTS transporter subunit EIIC [K02810; EC 2.7.1.211]
  LL095_09305: PTS transporter subunit EIIC [K02750; EC 2.7.1.208, 2.7.1.-]
  treP (LL095_06315): PTS system trehalose-specific EIIBC component [K02819; EC 2.7.1.201]
  LL095_04155: PTS lactose/cellobiose transporter subunit IIA [K02759; EC 2.7.1.196, 2.7.1.205]
  LL095_04145: PTS sugar transporter subunit IIB [K02760; EC 2.7.1.196, 2.7.1.205]
  celB (LL095_04150): PTS cellobiose transporter subunit IIC [K02761]
  LL095_22860: fructose-specific PTS transporter subunit EIIC [K02770; EC 2.7.1.202]
  LL095_22855: PTS sugar transporter subunit IIA [K02768; EC 2.7.1.202]
  pfkB (LL095_22850): 1-phosphofructokinase [K00882; EC 2.7.1.56]

This pathway is Phosphotransferase system (PTS) - Clostridium tagluense.
KEGG pathway ctag02060
Class: Environmental Information Processing > Membrane transport

The phosphoenolpyruvate (PEP)-dependent phosphotransferase system (PTS) is a major mechanism used by bacteria for uptake of carbohydrates, particularly hexoses, hexitols, and disaccharides, where the source of energy is from PEP. The PTS consists of two general components, enzyme I (EI) and histidine phosphocarrier protein (HPr), and of membrane-bound sugar specific permeases (enzymes II). Each enzyme II (EII) complex consists of one or two hydrophobic integral membrane domains (domains C and D) and two hydrophilic domains (domains A and B). EII complexes may exist as distinct proteins or as a single multidomain protein. The PTS catalyzes the uptake of carbohydrates and their conversion into their respective phosphoesters during transport. There are four successive phosphoryl transfers in the PTS. Initial autophosphorylation of EI, using PEP as a substrate, is followed by transfer of the phosphoryl group from EI to HPr. EIIA catalyzes the self-phosphoryl transfer from HPr after which the phosphoryl group is transferred to histidine or cysteine residues of EIIB. The sugar is transported through the membrane-bound EIIC and is phosphorylated by the appropriate sugar-specific EIIB.
